A/V-type ATP synthase in Anaerotruncus colihominis VE303-02

Genome GCF_023008305.1 (Clostridia); 7 of 8 orthologous groups present.

- NtpA, Archaeal/vacuolar-type H+-ATPase catalytic subunit A/Vma1 (COG1155; EC 7.1.2.2): K5I23_RS01250 (WP_024730723.1, 590 aa), K5I23_RS06845 (WP_006873141.1, 586 aa)
  ATP + H2O + 4 H(+)(in) = ADP + phosphate + 5 H(+)(out)
- NtpB, Archaeal/vacuolar-type H+-ATPase subunit B/Vma2 (COG1156; EC 7.1.2.2): K5I23_RS01255 (WP_006874245.1, 458 aa), K5I23_RS06840 (WP_024731357.1, 465 aa)
  ATP + H2O + 4 H(+)(in) = ADP + phosphate + 5 H(+)(out)
- NtpI, Archaeal/vacuolar-type H+-ATPase subunit I/STV1 (COG1269; EC 7.1.2.2): K5I23_RS01225 (WP_024730720.1, 670 aa), K5I23_RS06865 (WP_006873137.1, 652 aa)
  ATP + H2O + 4 H(+)(in) = ADP + phosphate + 5 H(+)(out)
- NtpE, Archaeal/vacuolar-type H+-ATPase subunit E/Vma4 (COG1390; EC 7.1.2.2): K5I23_RS01235 (WP_006874249.1, 194 aa), K5I23_RS06850 (WP_006873140.1, 208 aa)
  ATP + H2O + 4 H(+)(in) = ADP + phosphate + 5 H(+)(out)
- NtpD, Archaeal/vacuolar-type H+-ATPase subunit D/Vma8 (COG1394; EC 7.1.2.2): K5I23_RS01260 (WP_082189742.1, 229 aa), K5I23_RS06835 (WP_006873143.1, 207 aa)
  ATP + H2O + 4 H(+)(in) = ADP + phosphate + 5 H(+)(out)
- NtpF, Archaeal/vacuolar-type H+-ATPase subunit F/Vma7 (COG1436; EC 7.1.2.2): K5I23_RS01245 (WP_006874247.1, 106 aa), K5I23_RS06855 (WP_006873139.1, 102 aa)
  ATP + H2O + 4 H(+)(in) = ADP + phosphate + 5 H(+)(out)
- NtpC, Archaeal/vacuolar-type H+-ATPase subunit C/Vma6 (COG1527; EC 7.1.2.2): K5I23_RS01240 (WP_024730722.1, 323 aa), K5I23_RS06870 (WP_024731358.1, 346 aa)
  ATP + H2O + 4 H(+)(in) = ADP + phosphate + 5 H(+)(out)
Not found in this genome: NtpH (COG2811)
